5-phospho-alpha-D-ribose 1-diphosphate biosynthesis in Shewanella bicestrii

Class: Metabolic intermediate biosynthesis. Proteins placed by automatic annotation (unreviewed entries).

Sub-pathway: 5-phospho-alpha-D-ribose 1-diphosphate from D-ribose 5-phosphate (route I)
Step 1 of 1: ribose-phosphate diphosphokinase (EC 2.7.6.1). Genes: prs (CF168_16940, A0A220URV7)
  D-ribose 5-phosphate + ATP = 5-phospho-alpha-D-ribose 1-diphosphate + AMP + H(+) [RHEA:15609]

Not placed at a step:
Member: phosphopentomutase (EC 5.4.2.7). Genes: deoB (CF168_15520, A0A220UQ82)
  2-deoxy-alpha-D-ribose 1-phosphate = 2-deoxy-D-ribose 5-phosphate [RHEA:27658]
  alpha-D-ribose 1-phosphate = D-ribose 5-phosphate [RHEA:18793]
